# Solute transport > primary active transport

Organism: Setaria italica
Source: MapMan bin assignment (PLAZA 5.0)

Solute transport > primary active transport > V-type ATPase complex (26):
- Seita.1G034700
- Seita.1G068300
- Seita.1G373800
- Seita.2G079300
- Seita.2G303900
- Seita.2G346100
- Seita.3G068300
- Seita.3G202600
- Seita.4G018200
- Seita.4G187500
- Seita.4G235800
- Seita.4G291200
- Seita.5G017200
- Seita.5G221900
- Seita.5G251300
- Seita.5G255200
- Seita.5G371100
- Seita.5G462100
- Seita.6G047800
- Seita.7G225100
- Seita.7G234200
- Seita.7G259300
- Seita.7G285900
- Seita.7G292300
- Seita.8G049200
- Seita.9G468000

Solute transport > primary active transport > P-type ATPase superfamily (60):
- Seita.1G049200
- Seita.1G067000
- Seita.1G069600
- Seita.1G070900
- Seita.1G352000
- Seita.2G068600
- Seita.2G090300
- Seita.2G090500
- Seita.2G260700
- Seita.2G307900
- Seita.2G308100
- Seita.2G372200
- Seita.3G022000
- Seita.3G041800
- Seita.3G116800
- Seita.3G169300
- Seita.3G193100
- Seita.3G249100
- Seita.3G370200
- Seita.3G406700
- Seita.4G051400
- Seita.4G147300
- Seita.4G185100
- Seita.4G185700
- Seita.4G198900
- Seita.4G237700
- Seita.4G242300
- Seita.4G253000
- Seita.5G041300
- Seita.5G200700
- Seita.5G372900
- Seita.5G447100
- Seita.6G090800
- Seita.6G128800
- Seita.6G190100
- Seita.6G201400
- Seita.6G214700
- Seita.7G060700
- Seita.7G193900
- Seita.7G194000
- Seita.7G228200
- Seita.7G316000
- Seita.8G025400
- Seita.9G039700
- Seita.9G064700
- Seita.9G106400
- Seita.9G134900
- Seita.9G168300
- Seita.9G260800
- Seita.9G264000
- Seita.9G413700
- Seita.9G418300
- Seita.9G447700
- Seita.9G499900
- Seita.9G516100
- Seita.9G519900
- Seita.9G554400
- Seita.9G563700
- Seita.9G574900
- Seita.9G579600

Solute transport > primary active transport > ABC superfamily (111):
Seita.1G039200, Seita.1G039300, Seita.1G039400, Seita.1G041000, Seita.1G055500, Seita.1G055700, Seita.1G145300, Seita.1G190900, Seita.1G191000, Seita.1G191200, Seita.1G280600, Seita.1G368700, Seita.2G038400, Seita.2G106700, Seita.2G127900, Seita.2G152000, Seita.2G162400, Seita.2G179600, Seita.2G184800, Seita.2G240500, Seita.2G335300, Seita.2G374400, Seita.3G000700, Seita.3G042300, Seita.3G042600,
Seita.3G054200, Seita.3G069700, Seita.3G079600, Seita.3G111900, Seita.3G159900, Seita.3G160000, Seita.3G160100, Seita.3G260100, Seita.3G299000, Seita.4G047900, Seita.4G066400, Seita.4G166000, Seita.4G181500, Seita.4G210500, Seita.4G220900, Seita.4G229700, Seita.4G239600, Seita.5G031800, Seita.5G083100, Seita.5G122800, Seita.5G125600, Seita.5G152600, Seita.5G163300, Seita.5G185300, Seita.5G189700,
Seita.5G221300, Seita.5G221500, Seita.5G221600, Seita.5G221700, Seita.5G226500, Seita.5G282700, Seita.5G283000, Seita.5G283500, Seita.5G283600, Seita.5G283700, Seita.5G302200, Seita.5G302300, Seita.5G372800, Seita.5G423800, Seita.5G465100, Seita.5G470000, Seita.6G049400, Seita.6G060200, Seita.6G060300, Seita.6G135900, Seita.6G136400, Seita.6G136500, Seita.6G234600, Seita.6G253500, Seita.7G029100,
Seita.7G032000, Seita.7G035300, Seita.7G039700, Seita.7G039900, Seita.7G040200, Seita.7G043600, Seita.7G044400, Seita.7G048300, Seita.7G048400, Seita.7G076700, Seita.7G076800, Seita.7G090900, Seita.7G123300, Seita.7G140300, Seita.7G176000, Seita.7G216700, Seita.7G241100, Seita.7G258700, Seita.8G028800, Seita.8G055700, Seita.9G001100, Seita.9G002800, Seita.9G088000, Seita.9G187700, Seita.9G187800,
Seita.9G207500, Seita.9G239300, Seita.9G283100, Seita.9G304200, Seita.9G415300, Seita.9G446600, Seita.9G447200, Seita.9G447400, Seita.9G449100, Seita.9G535000, Seita.9G543800

Solute transport > primary active transport > VHP PPase family (8):
- Seita.1G060000
- Seita.1G354300
- Seita.3G274000
- Seita.4G053800
- Seita.4G201600
- Seita.5G158600
- Seita.7G269100
- Seita.9G216300

Identifier: 24.1
Parent bin: Solute transport
Child terms with annotated genes: Solute transport > primary active transport > V-type ATPase complex (26); Solute transport > primary active transport > P-type ATPase superfamily (60); Solute transport > primary active transport > ABC superfamily (111); Solute transport > primary active transport > VHP PPase family (8)
